Organism: Malus domestica
Source: MapMan bin assignment (PLAZA 5.0)

Genes assigned to this bin (2):
- MD09G1215000
- MD17G1197700

MapMan bin: Cell cycle organisation > mitosis and meiosis > chromosome segregation > kinetochore proteins > kinetochore assembly protein (CENP-C)
Identifier: 13.3.2.3.1
Parent bin: Cell cycle organisation > mitosis and meiosis > chromosome segregation > kinetochore proteins
